Multi-process regulation > Rop-GTPase regulatory system > RopGEF guanine nucleotide exchange factor activities > exchange factor (PRONE)
Erigeron canadensis, MapMan bin assignment (PLAZA 5.0)

Identifier: 27.4.3.1
Parent bin: Multi-process regulation > Rop-GTPase regulatory system > RopGEF guanine nucleotide exchange factor activities

Genes assigned to this bin (15):
- ECA233G2848
- ECA234G4117
- ECA240G2509
- ECA232G2911
- ECA236G0799
- ECA236G2204
- ECA234G2122
- ECA234G4120
- ECA238G4419
- ECA246G3410
- ECA240G0932
- ECA234G0507
- ECA240G2821
- ECA233G4527
- ECA247G0070
